# Phytohormone action > signalling peptides > NCRP (non-cysteine-rich-peptide) category > PIP/PIPL-peptide activity > PIP/PIPL-precursor polypeptide

Organism: Petunia axillaris
Source: MapMan bin assignment (PLAZA 5.0)

Genes assigned to this bin (8):
Peaxi162Scf00003g02432, Peaxi162Scf00016g02323, Peaxi162Scf00075g01414, Peaxi162Scf00365g00051, Peaxi162Scf00365g00056, Peaxi162Scf00365g00064, Peaxi162Scf00365g00065, Peaxi162Scf00945g00110

Identifier: 11.10.1.1.1
Parent bin: Phytohormone action > signalling peptides > NCRP (non-cysteine-rich-peptide) category > PIP/PIPL-peptide activity
